protein > degradation > AAA type;protein > degradation > ubiquitin > proteasom;protein > targeting > secretory pathway
Chlamydomonas reinhardtii, MapMan bin assignment (MapMan 3, JGI v5.5)

Parent bin: protein > degradation > AAA type;protein > degradation > ubiquitin > proteasom;protein > targeting
Child terms with annotated genes: protein > degradation > AAA type;protein > degradation > ubiquitin > proteasom;protein > targeting > secretory pathway > vacuole (1)

protein > degradation > AAA type;protein > degradation > ubiquitin > proteasom;protein > targeting > secretory pathway > vacuole (1):
CHLRE_02g079300v5
